Araha.4996s0018 targets
Arabidopsis halleri, PlantRegMap

Method: promoter motif matches that lie in conserved elements or pass the FunTFBS conservation filter

Targets with a functional binding site (FunTFBS) (47):
Araha.2389s0018, Araha.13660s0004, Araha.8266s0002, Araha.13820s0001, Araha.12204s0001, Araha.2466s0007, Araha.11116s0001, Araha.20309s0001, Araha.2506s0007, Araha.6997s0001, Araha.0602s0008, Araha.2722s0010, Araha.19811s0001, Araha.9216s0001, Araha.10017s0016, Araha.33702s0008, Araha.8106s0001, Araha.2734s0004, Araha.2584s0006, Araha.12970s0007, Araha.20846s0011, Araha.27748s0004, Araha.11325s0016, Araha.11325s0015, Araha.3284s0026,
Araha.9182s0013, Araha.13660s0005, Araha.5052s0034, Araha.18723s0005, Araha.17461s0002, Araha.7805s0003, Araha.17156s0001, Araha.2214s0006, Araha.0930s0002, Araha.3868s0002, Araha.1503s0004, Araha.13516s0004, Araha.0363s0008, Araha.27748s0005, Araha.9672s0004, Araha.5618s0013, Araha.3468s0007, Araha.17146s0003, Araha.1971s0012, Araha.5811s0001, Araha.7805s0004, Araha.0201s0004

Targets with a motif in a conserved element (122):
Araha.0018s0006, Araha.0024s0010, Araha.0138s0003, Araha.0303s0010, Araha.0303s0014, Araha.0310s0002, Araha.0425s0002, Araha.0447s0008, Araha.0626s0014, Araha.0732s0004, Araha.10283s0002, Araha.10415s0005, Araha.10616s0001, Araha.10862s0007, Araha.11126s0003, Araha.11127s0006, Araha.11325s0004, Araha.11348s0001, Araha.11551s0012, Araha.11551s0016, Araha.11735s0004, Araha.11735s0005, Araha.12240s0002, Araha.12285s0011, Araha.13516s0006,
Araha.13532s0003, Araha.13695s0001, Araha.13696s0007, Araha.13863s0006, Araha.14319s0010, Araha.14754s0004, Araha.14813s0016, Araha.15242s0001, Araha.15429s0006, Araha.1578s0017, Araha.16220s0006, Araha.16313s0004, Araha.16775s0001, Araha.17647s0003, Araha.17825s0003, Araha.17969s0003, Araha.1819s0006, Araha.18319s0003, Araha.18332s0001, Araha.18444s0007, Araha.1845s0001, Araha.1906s0014, Araha.1919s0001, Araha.19466s0005, Araha.19609s0008,
Araha.19926s0003, Araha.19997s0004, Araha.2099s0001, Araha.21615s0002, Araha.21679s0002, Araha.22229s0005, Araha.2296s0018, Araha.2310s0020, Araha.24506s0006, Araha.24922s0003, Araha.2506s0012, Araha.25145s0001, Araha.2516s0004, Araha.26186s0001, Araha.26225s0003, Araha.26225s0006, Araha.2773s0002, Araha.2773s0012, Araha.2773s0013, Araha.2773s0015, Araha.27788s0005, Araha.3055s0004, Araha.3055s0005, Araha.30893s0009, Araha.3105s0038,
Araha.3199s0025, Araha.32924s0004, Araha.3323s0003, Araha.3390s0007, Araha.34335s0003, Araha.35247s0002, Araha.3642s0001, Araha.3696s0014, Araha.3696s0015, Araha.3822s0001, Araha.3859s0001, Araha.4056s0001, Araha.41373s0002, Araha.4197s0002, Araha.4262s0012, Araha.4300s0004, Araha.4309s0008, Araha.4414s0012, Araha.4449s0003, Araha.4538s0008, Araha.4747s0008, Araha.4885s0005, Araha.4931s0004, Araha.5204s0004, Araha.5264s0003,
Araha.5667s0006, Araha.5742s0002, Araha.5832s0003, Araha.6102s0004, Araha.6174s0033, Araha.6343s0013, Araha.6774s0002, Araha.68467s0004, Araha.7402s0002, Araha.7562s0016, Araha.7647s0006, Araha.7767s0009, Araha.8674s0003, Araha.8674s0018, Araha.8824s0004, Araha.9062s0005, Araha.9576s0001, Araha.9637s0001, Araha.9637s0003, Araha.9776s0006, Araha.9852s0006, Araha.9877s0007
